Nucleotide Salvage Pathway in Roseovarius nubinhibens ISM
Subsystem of EMBL GEMs Roseovarius nubinhibens ISM, a genome-scale metabolic model of Roseovarius nubinhibens ISM. It holds 77 reactions and 40 genes.
The model file names no subsystems; reactions are grouped by the subsystem or pathway that their identifiers have in BiGG, VMH, KEGG or MetaCyc, so a group may be only a fragment of its pathway.

1. 2',3'-cyclic-nucleotide phosphodiesterase (UMP) (periplasm) (23PDE2pp), EC 3.1.4.16
   2',3'-Cyclic UMP + H2O => 3'-UMP + H+  (periplasm)
   Genes: WP_009813895.1

2. 3'-nucleotidase (UMP) (periplasm) (3NTD2pp), EC 3.1.3.6
   3'-UMP + H2O => Phosphate + Uridine  (periplasm)
   Genes: WP_009813895.1

3. 2',3'-cyclic-nucleotide phosphodiesterase (CMP) (periplasm) (23PDE4pp), EC 3.1.4.16
   2',3'-Cyclic CMP + H2O => 3'-cmp + H+  (periplasm)
   Genes: WP_009813895.1

4. 3'-nucleotidase (CMP) (periplasm) (3NTD4pp), EC 3.1.3.6
   3'-cmp + H2O => Cytidine + Phosphate  (periplasm)
   Genes: WP_009813895.1

5. 2',3'-cyclic-nucleotide phosphodiesterase (AMP) (periplasm) (23PDE7pp), EC 3.1.4.16
   2',3'-Cyclic AMP + H2O => 3'-AMP + H+  (periplasm)
   Genes: WP_009813895.1

6. 3'-nucleotidase (AMP) (periplasm) (3NTD7pp), EC 3.1.3.6
   3'-AMP + H2O => Adenosine + Phosphate  (periplasm)
   Genes: WP_009813895.1

7. 2',3'-cyclic-nucleotide phosphodiesterase (GMP) (periplasm) (23PDE9pp), EC 3.1.4.16
   2',3'-Cyclic GMP + H2O => 3'-GMP + H+  (periplasm)
   Genes: WP_009813895.1

8. 3'-nucleotidase (GMP) (periplasm) (3NTD9pp), EC 3.1.3.6
   3'-GMP + H2O => Guanosine + Phosphate  (periplasm)
   Genes: WP_009813895.1

9. Adenylate kinase (ADK1), EC 2.7.4.3
   AMP + ATP <=> 2 ADP  (cytosol)
   Genes: WP_009812367.1

10. Adentylate kinase (GTP) (ADK3), EC 2.7.4.4
   AMP + GTP <=> ADP + GDP  (cytosol)
   Genes: WP_009812367.1

11. AMP nucleosidase (AMPN), EC 3.2.2.4
   AMP + H2O => Adenine + Alpha-D-Ribose 5-phosphate  (cytosol)
   Genes: WP_009813217.1

12. Adenine deaminase (ADD), EC 3.5.4.2
   Adenine + H+ + H2O => Hypoxanthine + Ammonium  (cytosol)
   Genes: WP_009812627.1 or WP_009814711.1

13. Hypoxanthine dehydrogenase (HXAND), EC 1.17.1.4
   H2O + Hypoxanthine + Nicotinamide adenine dinucleotide => H+ + Nicotinamide adenine dinucleotide - reduced + Xanthine  (cytosol)
   Genes: WP_009815162.1

14. Xanthine dehydrogenase (XAND), EC 1.17.1.4
   H2O + Nicotinamide adenine dinucleotide + Xanthine => H+ + Nicotinamide adenine dinucleotide - reduced + Urate  (cytosol)
   Genes: WP_009815162.1

15. Xanthine phosphoribosyltransferase (XPPT), EC 2.4.2.8
   5-Phospho-alpha-D-ribose 1-diphosphate + Xanthine => Diphosphate + Xanthosine 5'-phosphate  (cytosol)
   Genes: WP_009814973.1

16. 5'-nucleotidase (XMP) (NTD10), EC 3.1.3.5
   H2O + Xanthosine 5'-phosphate => Phosphate + Xanthosine  (cytosol)
   Genes: WP_009813895.1 or WP_009815184.1

17. Xanthosine hydrolase (XTSNH), EC 3.2.2.1
   H2O + Xanthosine => D-Ribose + Xanthine  (cytosol)
   Genes: WP_009815099.1

18. Hypoxanthine phosphoribosyltransferase (Hypoxanthine) (HXPRT), EC 2.4.2.8
   Hypoxanthine + 5-Phospho-alpha-D-ribose 1-diphosphate => IMP + Diphosphate  (cytosol)
   Genes: WP_009814973.1

19. 5'-nucleotidase (IMP) (NTD11), EC 3.1.3.5
   H2O + IMP => Inosine + Phosphate  (cytosol)
   Genes: WP_009815184.1

20. Inosine hydrolase (INSH), EC 3.2.2.8
   H2O + Inosine => Hypoxanthine + D-Ribose  (cytosol)
   Genes: WP_009815099.1

21. Adenine phosphoribosyltransferase (ADPT), EC 2.4.2.8
   Adenine + 5-Phospho-alpha-D-ribose 1-diphosphate => AMP + Diphosphate  (cytosol)
   Genes: WP_009812315.1

22. ATP amine hydrolysis (spontaneous) (ATPHs), EC 3.5.4.18
   ATP + H+ + H2O => ITP + Ammonium  (cytosol)
   Genes: none (spontaneous)

23. Adentylate kinase (ITP) (ADK4)
   AMP + ITP <=> ADP + IDP  (cytosol)
   Genes: WP_009812367.1

24. Nucleoside triphosphate pyrophosphorylase (itp) (NTPP9), EC 3.6.1.8
   H2O + ITP => H+ + IMP + Diphosphate  (cytosol)
   Genes: WP_009813364.1

25. Cytosine deaminase (CSND), EC 3.5.4.1
   Cytosine + H+ + H2O => Ammonium + Uracil  (cytosol)
   Genes: WP_009814255.1 or WP_040618041.1

26. Deoxyuridine phosphorylase (DURIPP), EC 2.4.2.4
   Deoxyuridine + Phosphate <=> 2-Deoxy-D-ribose 1-phosphate + Uracil  (cytosol)
   Genes: WP_009814996.1

27. Purine-nucleoside phosphorylase (Deoxyguanosine) (PUNP4), EC 2.4.2.4
   Deoxyguanosine + Phosphate <=> 2-Deoxy-D-ribose 1-phosphate + Guanine  (cytosol)

28. Thymidine phosphorylase (TMDPP), EC 2.4.2.4
   Phosphate + Thymidine <=> 2-Deoxy-D-ribose 1-phosphate + Thymine  (cytosol)
   Genes: WP_009814996.1

29. Guanine deaminase (GUAD), EC 3.5.4.3
   Guanine + H+ + H2O => Ammonium + Xanthine  (cytosol)
   Genes: WP_009813178.1

30. Guanine phosphoribosyltransferase (GUAPRT), EC 2.4.2.8
   Guanine + 5-Phospho-alpha-D-ribose 1-diphosphate => GMP + Diphosphate  (cytosol)
   Genes: WP_009812315.1 or WP_009814973.1

31. Guanylate kinase (GMP:ATP) (GK1), EC 2.7.4.8
   ATP + GMP <=> ADP + GDP  (cytosol)
   Genes: WP_009815124.1

32. 5'-nucleotidase (GMP) (NTD9), EC 3.1.3.5
   GMP + H2O => Guanosine + Phosphate  (cytosol)
   Genes: WP_009813895.1 or WP_009815184.1

33. Uracil phosphoribosyltransferase (UPPRT), EC 2.4.2.9
   5-Phospho-alpha-D-ribose 1-diphosphate + Uracil => Diphosphate + UMP  (cytosol)
   Genes: WP_009813928.1

34. 5'-nucleotidase (UMP) (NTD2), EC 3.1.3.5
   H2O + UMP => Phosphate + Uridine  (cytosol)
   Genes: WP_009813895.1 or WP_009815184.1

35. UMP kinase (UMPK), EC 2.7.4.4
   ATP + UMP <=> ADP + UDP  (cytosol)
   Genes: WP_009814156.1 or WP_040618117.1

36. Cytidylate kinase (CMP) (CYTK1), EC 2.7.4.25
   ATP + CMP <=> ADP + CDP  (cytosol)
   Genes: WP_009814156.1

37. Nucleoside-diphosphate kinase (ATP:CDP) (NDPK3), EC 2.7.4.6
   ATP + CDP <=> ADP + CTP  (cytosol)
   Genes: WP_009812367.1 or WP_009815417.1

38. Nucleoside triphosphate pyrophosphorylase (ctp) (NTPP4), EC 3.6.1.8
   CTP + H2O => CMP + H+ + Diphosphate  (cytosol)
   Genes: WP_009813326.1 or WP_009814940.1

39. Ribonucleoside-diphosphate reductase (CDP) (RNDR3), EC 1.17.4.1
   CDP + Reduced thioredoxin => DCDP + H2O + Oxidized thioredoxin  (cytosol)
   Genes: WP_009813387.1 or WP_009813510.1 or WP_040618023.1 or WP_040618112.1

40. Cytidylate kinase (dCMP) (CYTK2), EC 2.7.4.25
   ATP + DCMP <=> ADP + DCDP  (cytosol)
   Genes: WP_009814156.1

41. Nucleoside-diphosphate kinase (ATP:dCDP) (NDPK7), EC 2.7.4.6
   ATP + DCDP <=> ADP + DCTP  (cytosol)
   Genes: WP_009812367.1 or WP_009815417.1

42. Nucleoside triphosphate pyrophosphorylase (dctp) (NTPP3), EC 3.6.1.65
   DCTP + H2O => DCMP + H+ + Diphosphate  (cytosol)
   Genes: WP_009813326.1 or WP_009814940.1

43. 5'-nucleotidase (dCMP) (NTD3), EC 3.1.3.89
   DCMP + H2O => Deoxycytidine + Phosphate  (cytosol)
   Genes: WP_009813895.1 or WP_009815184.1

44. Diguanylate cyclase (DGUNC)
   2 GTP => 2 Diphosphate + Cyclic diguanosine monophosphate  (cytosol)
   Genes: WP_009813161.1 or WP_009814408.1 or WP_009814419.1 or WP_009815334.1 or WP_083780862.1 or WP_083780925.1 or WP_083780948.1

45. GTP amine hydrolysis (spontaneous) (GTPHs)
   GTP + H+ + H2O => Ammonium + XTP  (cytosol)
   Genes: none (spontaneous)

46. Nucleoside triphosphate pyrophosphorylase (xtp) (NTPP11), EC 3.6.1.66
   H2O + XTP => H+ + Diphosphate + Xanthosine 5'-phosphate  (cytosol)
   Genes: WP_009813364.1

47. Linear diguanylate phosphodiesterase (LDGUNPD)
   H2O + 5-Phosphoguanylyl(3->5)guanosine => 2 GMP + H+  (cytosol)

48. Nucleoside-diphosphate kinase (ATP:GDP) (NDPK1), EC 2.7.4.6
   ATP + GDP <=> ADP + GTP  (cytosol)
   Genes: WP_009812367.1 or WP_009815417.1

49. Nucleoside-diphosphate kinase (ATP:UDP) (NDPK2), EC 2.7.4.6
   ATP + UDP <=> ADP + UTP  (cytosol)
   Genes: WP_009812367.1 or WP_009815417.1

50. Nucleoside triphosphate pyrophosphorylase (utp) (NTPP8), EC 3.6.1.8
   H2O + UTP => H+ + Diphosphate + UMP  (cytosol)
   Genes: WP_009814940.1

51. Nicotinate-nucleotide adenylyltransferase (NNATr), EC 2.7.7.18
   ATP + H+ + Nicotinate D-ribonucleotide <=> Deamino-NAD+ + Diphosphate  (cytosol)
   Genes: WP_009813160.1

52. 5'-nucleotidase (CMP) (NTD4), EC 3.1.3.91
   CMP + H2O => Cytidine + Phosphate  (cytosol)
   Genes: WP_009813895.1 or WP_009815184.1

53. 5'-nucleotidase (AMP) (NTD7), EC 3.1.3.5
   AMP + H2O => Adenosine + Phosphate  (cytosol)
   Genes: WP_009813895.1 or WP_009815184.1

54. Adenosine kinase (ADNK1), EC 2.7.1.74
   Adenosine + ATP => ADP + AMP + H+  (cytosol)
   Genes: WP_009812367.1 or WP_009813708.1

55. Nucleoside triphosphate pyrophosphorylase (gtp) (NTPP2), EC 3.6.1.8
   GTP + H2O => GMP + H+ + Diphosphate  (cytosol)
   Genes: WP_009813326.1 or WP_009814940.1

56. Nucleoside triphosphate pyrophosphorylase (atp) (NTPP6), EC 3.6.1.8
   ATP + H2O => AMP + H+ + Diphosphate  (cytosol)
   Genes: WP_009814940.1

57. Ribonucleoside-diphosphate reductase (ADP) (RNDR1), EC 1.17.4.1
   ADP + Reduced thioredoxin => DADP + H2O + Oxidized thioredoxin  (cytosol)
   Genes: WP_009813387.1 or WP_009813510.1 or WP_040618023.1 or WP_040618112.1

58. Deoxyadenylate kinase (DADK), EC 2.7.4.3
   ATP + DAMP <=> ADP + DADP  (cytosol)
   Genes: WP_009812367.1 or WP_009813345.1

59. Nucleoside-diphosphate kinase (ATP:dADP) (NDPK8), EC 2.7.4.6
   ATP + DADP <=> ADP + DATP  (cytosol)
   Genes: WP_009812367.1 or WP_009815417.1

60. Nucleoside triphosphate pyrophosphorylase (datp) (NTPP5), EC 3.6.1.19
   DATP + H2O => DAMP + H+ + Diphosphate  (cytosol)
   Genes: WP_009814940.1

61. 5'-nucleotidase (dAMP) (NTD6), EC 3.1.3.89
   DAMP + H2O => Deoxyadenosine + Phosphate  (cytosol)
   Genes: WP_009813895.1 or WP_009815184.1

62. Ribonucleoside-diphosphate reductase (GDP) (RNDR2), EC 1.17.4.1
   GDP + Reduced thioredoxin => DGDP + H2O + Oxidized thioredoxin  (cytosol)
   Genes: WP_009813387.1 or WP_009813510.1 or WP_040618023.1 or WP_040618112.1

63. Deoxyguanylate kinase (dGMP:ATP) (DGK1), EC 2.7.4.8
   ATP + DGMP <=> ADP + DGDP  (cytosol)
   Genes: WP_009815124.1

64. Nucleoside-diphosphate kinase (ATP:dGDP) (NDPK5), EC 2.7.4.6
   ATP + DGDP <=> ADP + DGTP  (cytosol)
   Genes: WP_009812367.1 or WP_009815417.1

65. Nucleoside triphosphate pyrophosphorylase (dgtp) (NTPP1), EC 3.6.1.19
   DGTP + H2O => DGMP + H+ + Diphosphate  (cytosol)
   Genes: WP_009813326.1 or WP_009814940.1

66. 5'-nucleotidase (dGMP) (NTD8), EC 3.1.3.89
   DGMP + H2O => Deoxyguanosine + Phosphate  (cytosol)
   Genes: WP_009813895.1 or WP_009815184.1

67. Nucleoside triphosphate tripolyhydrolase (NTPTP1), EC 3.1.5.1
   DGTP + H2O => Deoxyguanosine + Inorganic triphosphate  (cytosol)
   Genes: WP_009815297.1

68. Ribonucleoside-diphosphate reductase (UDP) (RNDR4), EC 1.17.4.1
   Reduced thioredoxin + UDP => DUDP + H2O + Oxidized thioredoxin  (cytosol)
   Genes: WP_009813387.1 or WP_009813510.1 or WP_040618023.1 or WP_040618112.1

69. Nucleoside-diphosphate kinase (ATP:dUDP) (NDPK6), EC 2.7.4.6
   ATP + DUDP <=> ADP + DUTP  (cytosol)
   Genes: WP_009812367.1 or WP_009815417.1

70. DUTP diphosphatase (DUTPDP), EC 3.6.1.23
   DUTP + H2O => DUMP + H+ + Diphosphate  (cytosol)
   Genes: WP_040617793.1

71. 5'-nucleotidase (dUMP) (NTD1), EC 3.1.3.89
   DUMP + H2O => Deoxyuridine + Phosphate  (cytosol)
   Genes: WP_009813895.1 or WP_009815184.1

72. Thymidylate synthase (TMDS), EC 2.1.1.45
   DUMP + 5,10-Methylenetetrahydrofolate => 7,8-Dihydrofolate + DTMP  (cytosol)
   Genes: WP_083780903.1

73. DTMP kinase (DTMPK), EC 2.7.4.9
   ATP + DTMP <=> ADP + DTDP  (cytosol)
   Genes: WP_009812200.1

74. Nucleoside-diphosphate kinase (ATP:dTDP) (NDPK4), EC 2.7.4.6
   ATP + DTDP <=> ADP + DTTP  (cytosol)
   Genes: WP_009812367.1 or WP_009815417.1

75. Nucleoside triphosphate pyrophosphorylase (dttp) (NTPP7), EC 3.6.1.19
   DTTP + H2O => DTMP + H+ + Diphosphate  (cytosol)
   Genes: WP_009814940.1

76. 5'-nucleotidase (dTMP) (NTD5), EC 3.1.3.89
   DTMP + H2O => Phosphate + Thymidine  (cytosol)
   Genes: WP_009813895.1 or WP_009815184.1

77. Uridylate kinase (dUMP) (URIDK2r), EC 2.7.4.9
   ATP + DUMP <=> ADP + DUDP  (cytosol)
   Genes: WP_009814156.1 or WP_040618117.1

Genes: WP_009813895.1, WP_009812627.1, WP_009814711.1, WP_009812367.1, WP_009813708.1, WP_009812315.1, WP_009813217.1, WP_009814255.1, WP_040618041.1, WP_009814156.1, WP_009813345.1, WP_009815124.1, WP_009813161.1, WP_009814408.1, WP_009814419.1, WP_009815334.1, WP_083780862.1, WP_083780925.1, WP_083780948.1, WP_009812200.1, WP_009814996.1, WP_040617793.1, WP_009813178.1, WP_009814973.1, WP_009815162.1, WP_009815099.1, WP_009815417.1, WP_009813160.1, WP_009815184.1, WP_009813326.1, WP_009814940.1, WP_009813364.1, WP_009815297.1, WP_009813387.1, WP_009813510.1, WP_040618023.1, WP_040618112.1, WP_083780903.1, WP_040618117.1, WP_009813928.1